Organism: Lotus japonicus
Source: MapMan bin assignment (MapMan store resource 543)

Genes assigned to this bin (2):
- lotjagi3g1v0117600
- lotjagi3g1v0520400

MapMan bin: Nutrient uptake > transition metal homeostasis > regulation > zinc cation sensor protein (bZIP19/bZIP23)
Identifier: 25.4.2.4
Parent bin: Nutrient uptake > transition metal homeostasis > regulation
